Sphingolipid metabolism - Bacillus selenitireducens
KEGG pathway bse00600
Organism: Bacillus selenitireducens (Prokaryotes > Bacteria > Bacilli > Salisediminibacterium)
Genes are placed on KEGG's reference pathway by orthology. The organism may not use every step.
Class: Metabolism > Lipid metabolism

[Reactions]
* Digalactosylceramide => Galactosylceramide. Digalactosylceramide + H2O <=> Galactosylceramide + D-Galactose (R04019, EC 3.2.1.22). Catalysed by alpha-galactosidase: Bsel_0418.
* Lactosylceramide => Glucosylceramide. Lactosylceramide + H2O <=> Glucosylceramide + D-Galactose (R03355, EC 3.2.1.23). Catalysed by beta-galactosidase: Bsel_0416.
* alpha-D-Galactosyl-(1->4)-beta-D-galactosyl-(1->4)-beta-D-glucosyl-(1<->1)-ceramide => Lactosylceramide. alpha-D-Galactosyl-(1->4)-beta-D-galactosyl-(1->4)-beta-D-glucosyl-(1<->1)-ceramide + H2O <=> D-Galactose + Lactosylceramide (R03618, EC 3.2.1.22). Catalysed by alpha-galactosidase: Bsel_0418.

[Compounds on the reference map, across all species]
L-Serine; Palmitoyl-CoA; N-Acylsphingosine; Sphingosine; Ethanolamine phosphate; Sphingomyelin; Sphinganine; Sphinganine 1-phosphate; Glucosylceramide; Lactosylceramide; Psychosine; Galactosylceramide; 3-Dehydrosphinganine; Ceramide 1-phosphate; D-Glucosylsphingosine; Globoside; Lactosylceramide sulfate; Sphingosyl-phosphocholine; GM3; alpha-D-Galactosyl-(1->4)-beta-D-galactosyl-(1->4)-beta-D-glucosyl-(1<->1)-ceramide; N-Acetyl-D-galactosaminyl-(N-acetylneuraminyl)-D-galactosyl-D-glucosylceramide; D-Galactosyl-N-acetyl-D-galactosaminyl-(N-acetylneuraminyl)-D-galactosyl-D-glucosylceramide; Ceramide 2-aminoethylphosphonate; Ceramide phosphoethanolamine; Sphingosine 1-phosphate; Sulfatide; Digalactosylceramide; Digalactosylceramide sulfate; GM4; GA2; GA1; Dihydroceramide; Phytosphingosine; Phytoceramide; Gangliotriaosylceramide-II3 sulfate

[Related pathways]
* Glycine, serine and threonine metabolism
